EMBL GEMs Aliiglaciecola lipolytica E3: Glycerophospholipid metabolism (part 2 of 2)
Organism: Aliiglaciecola lipolytica E3
192 reactions and 23 genes.
The model file names no subsystems; reactions are grouped by the subsystem or pathway that their identifiers have in BiGG, VMH, KEGG or MetaCyc, so a group may be only a fragment of its pathway.

101. Lysophospholipase L2 (2-acylglycerophosphoglycerol, n-C14:0) (LPLIPAL2G140)
   2-Acyl-sn-glycero-3-phosphoglycerol (n-C14:0) + H2O -> Glycerophosphoglycerol + H+ + Tetradecanoate (n-C14:0)  (cytosol)
   Genes: WP_008845886.1

102. Lysophospholipase L2 (2-acylglycerophosphoglycerol, n-C14:1) (LPLIPAL2G141)
   2-Acyl-sn-glycero-3-phosphoglycerol (n-C14:1) + H2O -> Glycerophosphoglycerol + H+ + Tetradecenoate (n-C14:1)  (cytosol)
   Genes: WP_008845886.1

103. Lysophospholipase L2 (2-acylglycerophosphoglycerol, n-C16:0) (LPLIPAL2G160)
   2-Acyl-sn-glycero-3-phosphoglycerol (n-C16:0) + H2O -> Glycerophosphoglycerol + H+ + Hexadecanoate (n-C16:0)  (cytosol)
   Genes: WP_008845886.1

104. Lysophospholipase L2 (2-acylglycerophosphoglycerol, n-C16:1) (LPLIPAL2G161)
   2-Acyl-sn-glycero-3-phosphoglycerol (n-C16:1) + H2O -> Glycerophosphoglycerol + H+ + Hexadecenoate (n-C16:1)  (cytosol)
   Genes: WP_008845886.1

105. Lysophospholipase L2 (2-acylglycerophosphoglycerol, n-C18:0) (LPLIPAL2G180)
   2-Acyl-sn-glycero-3-phosphoglycerol (n-C18:0) + H2O -> Glycerophosphoglycerol + H+ + Octadecanoate (n-C18:0)  (cytosol)
   Genes: WP_008845886.1

106. Lysophospholipase L2 (2-acylglycerophosphoglycerol, n-C18:1) (LPLIPAL2G181)
   2-Acyl-sn-glycero-3-phosphoglycerol (n-C18:1) + H2O -> Glycerophosphoglycerol + H+ + Octadecenoate (n-C18:1)  (cytosol)
   Genes: WP_008845886.1

107. Phosphatidylglycerol phosphate phosphatase (periplasm, n-C14:0) (PGPP120pp), EC 3.1.3.27
   H2O + Phosphatidylglycerophosphate (didodecanoyl, n-C12:0) -> Phosphatidylglycerol (didodecanoyl, n-C12:0) + Phosphate  (periplasm)

108. Cardiolipin synthase (periplasmic, n-C12:0) (CLPNS120pp)
   2 Phosphatidylglycerol (didodecanoyl, n-C12:0) <-> Cardiolipin (tetradodecanoyl, n-C12:0) + Glycerol  (periplasm)
   Genes: WP_008845646.1 or WP_085949180.1

109. Cardiolipin hydrolase (periplasm, n-C12:0) (CLPNH120pp)
   Cardiolipin (tetradodecanoyl, n-C12:0) + H2O -> H+ + 1,2-didodecanoyl-sn-glycerol 3-phosphate + Phosphatidylglycerol (didodecanoyl, n-C12:0)  (periplasm)

110. Phospholipase A1 (phosphatidate, n-C12:0) (periplasm) (PLIPA1A120pp), EC 3.1.1.32
   H2O + 1,2-didodecanoyl-sn-glycerol 3-phosphate -> 2-dodecanoyl-sn-glycerol 3-phosphate + Dodecanoate (n-C12:0)  (periplasm)
   Genes: WP_008846524.1

111. Phospholipase A2 (phosphatidate, n-C12:0) (periplasm) (PLIPA2A120pp), EC 3.1.1.4
   H2O + 1,2-didodecanoyl-sn-glycerol 3-phosphate -> 1-dodecanoyl-sn-glycerol 3-phosphate + Dodecanoate (n-C12:0) + H+  (periplasm)
   Genes: WP_008846524.1

112. Lysophospholipase L1 (2-acylglycerophosphotidate, n-C12:0) (periplasm) (LPLIPAL1A120pp), EC 3.1.1.5
   1-dodecanoyl-sn-glycerol 3-phosphate + H2O -> Dodecanoate (n-C12:0) + Glycerol 3-phosphate + H+  (periplasm)
   Genes: WP_008844524.1

113. Phospholipase A1 (phosphatidylglycerol, n-C12:0) (periplasm) (PLIPA1G120pp)
   H2O + Phosphatidylglycerol (didodecanoyl, n-C12:0) -> 2-Acyl-sn-glycero-3-phosphoglycerol (n-C12:0) + Dodecanoate (n-C12:0) + H+  (periplasm)
   Genes: WP_008846524.1

114. Phospholipase A2 (phosphatidylglycerol, n-C12:0) (periplasm) (PLIPA2G120pp)
   H2O + Phosphatidylglycerol (didodecanoyl, n-C12:0) -> 1-Acyl-sn-glycero-3-phosphoglycerol (n-C12:0) + Dodecanoate (n-C12:0) + H+  (periplasm)
   Genes: WP_008846524.1

115. Lysophospholipase L1 (2-acylglycerophosphoglycerol, n-C12:0) (periplasm) (LPLIPAL1G120pp)
   1-Acyl-sn-glycero-3-phosphoglycerol (n-C12:0) + H2O -> Dodecanoate (n-C12:0) + Glycerophosphoglycerol + H+  (periplasm)
   Genes: WP_008844524.1

116. Glycerophosphodiester phosphodiesterase (Glycerophosphoglycerol) (GPDDA4pp), EC 3.1.4.46
   Glycerophosphoglycerol + H2O -> Glycerol + Glycerol 3-phosphate + H+  (periplasm)
   Genes: WP_008843303.1

117. Cardiolipin synthase (periplasmic, n-C14:0) (CLPNS140pp)
   2 Phosphatidylglycerol (ditetradecanoyl, n-C14:0) <-> Cardiolipin (tetratetradecanoyl, n-C14:0) + Glycerol  (periplasm)
   Genes: WP_008845646.1 or WP_085949180.1

118. Cardiolipin hydrolase (periplasm, n-C14:0) (CLPNH140pp)
   Cardiolipin (tetratetradecanoyl, n-C14:0) + H2O -> H+ + 1,2-ditetradecanoyl-sn-glycerol 3-phosphate + Phosphatidylglycerol (ditetradecanoyl, n-C14:0)  (periplasm)

119. Phospholipase A1 (phosphatidate, n-C14:0) (periplasm) (PLIPA1A140pp), EC 3.1.1.32
   H2O + 1,2-ditetradecanoyl-sn-glycerol 3-phosphate -> 2-tetradecanoyl-sn-glycerol 3-phosphate + Tetradecanoate (n-C14:0)  (periplasm)
   Genes: WP_008846524.1

120. Phospholipase A2 (phosphatidate, n-C14:0) (periplasm) (PLIPA2A140pp), EC 3.1.1.4
   H2O + 1,2-ditetradecanoyl-sn-glycerol 3-phosphate -> 1-tetradecanoyl-sn-glycerol 3-phosphate + H+ + Tetradecanoate (n-C14:0)  (periplasm)
   Genes: WP_008846524.1

121. Lysophospholipase L1 (2-acylglycerophosphotidate, n-C14:0) (periplasm) (LPLIPAL1A140pp), EC 3.1.1.5
   1-tetradecanoyl-sn-glycerol 3-phosphate + H2O -> Glycerol 3-phosphate + H+ + Tetradecanoate (n-C14:0)  (periplasm)
   Genes: WP_008844524.1

122. Phospholipase A1 (phosphatidylglycerol, n-C14:0) (periplasm) (PLIPA1G140pp)
   H2O + Phosphatidylglycerol (ditetradecanoyl, n-C14:0) -> 2-Acyl-sn-glycero-3-phosphoglycerol (n-C14:0) + H+ + Tetradecanoate (n-C14:0)  (periplasm)
   Genes: WP_008846524.1

123. Phospholipase A2 (phosphatidylglycerol, n-C14:0) (periplasm) (PLIPA2G140pp)
   H2O + Phosphatidylglycerol (ditetradecanoyl, n-C14:0) -> 1-Acyl-sn-glycero-3-phosphoglycerol (n-C14:0) + H+ + Tetradecanoate (n-C14:0)  (periplasm)
   Genes: WP_008846524.1

124. Lysophospholipase L1 (2-acylglycerophosphoglycerol, n-C14:0) (periplasm) (LPLIPAL1G140pp)
   1-Acyl-sn-glycero-3-phosphoglycerol (n-C14:0) + H2O -> Glycerophosphoglycerol + H+ + Tetradecanoate (n-C14:0)  (periplasm)
   Genes: WP_008844524.1

125. Cardiolipin synthase (periplasmic, n-C14:1) (CLPNS141pp)
   2 Phosphatidylglycerol (ditetradec-7-enoyl, n-C14:1) <-> Cardiolipin (tetratetradec-7-enoyl, n-C14:1) + Glycerol  (periplasm)
   Genes: WP_008845646.1 or WP_085949180.1

126. Cardiolipin hydrolase (periplasm, n-C14:1) (CLPNH141pp)
   Cardiolipin (tetratetradec-7-enoyl, n-C14:1) + H2O -> H+ + 1,2-ditetradec-7-enoyl-sn-glycerol 3-phosphate + Phosphatidylglycerol (ditetradec-7-enoyl, n-C14:1)  (periplasm)

127. Phospholipase A1 (phosphatidate, n-C14:1) (periplasm) (PLIPA1A141pp), EC 3.1.1.32
   H2O + 1,2-ditetradec-7-enoyl-sn-glycerol 3-phosphate -> 2-tetradec-7-enoyl-sn-glycerol 3-phosphate + Tetradecenoate (n-C14:1)  (periplasm)
   Genes: WP_008846524.1

128. Phospholipase A2 (phosphatidate, n-C14:1) (periplasm) (PLIPA2A141pp), EC 3.1.1.4
   H2O + 1,2-ditetradec-7-enoyl-sn-glycerol 3-phosphate -> 1-tetradec-7-enoyl-sn-glycerol 3-phosphate + H+ + Tetradecenoate (n-C14:1)  (periplasm)
   Genes: WP_008846524.1

129. Lysophospholipase L1 (2-acylglycerophosphotidate, n-C14:1) (periplasm) (LPLIPAL1A141pp), EC 3.1.1.5
   1-tetradec-7-enoyl-sn-glycerol 3-phosphate + H2O -> Glycerol 3-phosphate + H+ + Tetradecenoate (n-C14:1)  (periplasm)
   Genes: WP_008844524.1

130. Phospholipase A1 (phosphatidylglycerol, n-C14:1) (periplasm) (PLIPA1G141pp)
   H2O + Phosphatidylglycerol (ditetradec-7-enoyl, n-C14:1) -> 2-Acyl-sn-glycero-3-phosphoglycerol (n-C14:1) + H+ + Tetradecenoate (n-C14:1)  (periplasm)
   Genes: WP_008846524.1

131. Phospholipase A2 (phosphatidylglycerol, n-C14:1) (periplasm) (PLIPA2G141pp)
   H2O + Phosphatidylglycerol (ditetradec-7-enoyl, n-C14:1) -> 1-Acyl-sn-glycero-3-phosphoglycerol (n-C14:1) + H+ + Tetradecenoate (n-C14:1)  (periplasm)
   Genes: WP_008846524.1

132. Lysophospholipase L1 (2-acylglycerophosphoglycerol, n-C14:1) (periplasm) (LPLIPAL1G141pp)
   1-Acyl-sn-glycero-3-phosphoglycerol (n-C14:1) + H2O -> Glycerophosphoglycerol + H+ + Tetradecenoate (n-C14:1)  (periplasm)
   Genes: WP_008844524.1

133. Cardiolipin synthase (periplasmic, n-C16:0) (CLPNS160pp)
   2 Phosphatidylglycerol (dihexadecanoyl, n-C16:0) <-> Cardiolipin (tetrahexadecanoyl, n-C16:0) + Glycerol  (periplasm)
   Genes: WP_008845646.1 or WP_085949180.1

134. Cardiolipin hydrolase (periplasm, n-C16:0) (CLPNH160pp)
   Cardiolipin (tetrahexadecanoyl, n-C16:0) + H2O -> H+ + 1,2-dihexadecanoyl-sn-glycerol 3-phosphate + Phosphatidylglycerol (dihexadecanoyl, n-C16:0)  (periplasm)

135. Phospholipase A1 (phosphatidate, n-C16:0) (periplasm) (PLIPA1A160pp), EC 3.1.1.32
   H2O + 1,2-dihexadecanoyl-sn-glycerol 3-phosphate -> 2-hexadecanoyl-sn-glycerol 3-phosphate + Hexadecanoate (n-C16:0)  (periplasm)
   Genes: WP_008846524.1

136. Phospholipase A2 (phosphatidate, n-C16:0) (periplasm) (PLIPA2A160pp), EC 3.1.1.4
   H2O + 1,2-dihexadecanoyl-sn-glycerol 3-phosphate -> 1-hexadecanoyl-sn-glycerol 3-phosphate + H+ + Hexadecanoate (n-C16:0)  (periplasm)
   Genes: WP_008846524.1

137. Lysophospholipase L1 (2-acylglycerophosphotidate, n-C16:0) (periplasm) (LPLIPAL1A160pp), EC 3.1.1.5
   1-hexadecanoyl-sn-glycerol 3-phosphate + H2O -> Glycerol 3-phosphate + H+ + Hexadecanoate (n-C16:0)  (periplasm)
   Genes: WP_008844524.1

138. Phospholipase A1 (phosphatidylglycerol, n-C16:0) (periplasm) (PLIPA1G160pp)
   H2O + Phosphatidylglycerol (dihexadecanoyl, n-C16:0) -> 2-Acyl-sn-glycero-3-phosphoglycerol (n-C16:0) + H+ + Hexadecanoate (n-C16:0)  (periplasm)
   Genes: WP_008846524.1

139. Phospholipase A2 (phosphatidylglycerol, n-C16:0) (periplasm) (PLIPA2G160pp)
   H2O + Phosphatidylglycerol (dihexadecanoyl, n-C16:0) -> 1-Acyl-sn-glycero-3-phosphoglycerol (n-C16:0) + H+ + Hexadecanoate (n-C16:0)  (periplasm)
   Genes: WP_008846524.1

140. Lysophospholipase L1 (2-acylglycerophosphoglycerol, n-C16:0) (periplasm) (LPLIPAL1G160pp)
   1-Acyl-sn-glycero-3-phosphoglycerol (n-C16:0) + H2O -> Glycerophosphoglycerol + H+ + Hexadecanoate (n-C16:0)  (periplasm)
   Genes: WP_008844524.1

141. Cardiolipin synthase (periplasmic, n-C16:1) (CLPNS161pp)
   2 Phosphatidylglycerol (dihexadec-9-enoyl, n-C16:1) <-> Cardiolipin (tetrahexadec-9-enoyl, n-C16:1) + Glycerol  (periplasm)
   Genes: WP_008845646.1 or WP_085949180.1

142. Cardiolipin hydrolase (periplasm, n-C16:1) (CLPNH161pp)
   Cardiolipin (tetrahexadec-9-enoyl, n-C16:1) + H2O -> H+ + 1,2-dihexadec-9-enoyl-sn-glycerol 3-phosphate + Phosphatidylglycerol (dihexadec-9-enoyl, n-C16:1)  (periplasm)

143. Phospholipase A1 (phosphatidate, n-C16:1) (periplasm) (PLIPA1A161pp)
   H2O + 1,2-dihexadec-9-enoyl-sn-glycerol 3-phosphate -> 2-hexadec-9-enoyl-sn-glycerol 3-phosphate + Hexadecenoate (n-C16:1)  (periplasm)
   Genes: WP_008846524.1

144. Phospholipase A2 (phosphatidate, n-C16:1) (periplasm) (PLIPA2A161pp)
   H2O + 1,2-dihexadec-9-enoyl-sn-glycerol 3-phosphate -> 1-hexadec-9-enoyl-sn-glycerol 3-phosphate + H+ + Hexadecenoate (n-C16:1)  (periplasm)
   Genes: WP_008846524.1

145. Lysophospholipase L1 (2-acylglycerophosphotidate, n-C16:1) (periplasm) (LPLIPAL1A161pp)
   1-hexadec-9-enoyl-sn-glycerol 3-phosphate + H2O -> Glycerol 3-phosphate + H+ + Hexadecenoate (n-C16:1)  (periplasm)
   Genes: WP_008844524.1

146. Phospholipase A1 (phosphatidylglycerol, n-C16:1) (periplasm) (PLIPA1G161pp)
   H2O + Phosphatidylglycerol (dihexadec-9-enoyl, n-C16:1) -> 2-Acyl-sn-glycero-3-phosphoglycerol (n-C16:1) + H+ + Hexadecenoate (n-C16:1)  (periplasm)
   Genes: WP_008846524.1

147. Phospholipase A2 (phosphatidylglycerol, n-C16:1) (periplasm) (PLIPA2G161pp)
   H2O + Phosphatidylglycerol (dihexadec-9-enoyl, n-C16:1) -> 1-Acyl-sn-glycero-3-phosphoglycerol (n-C16:1) + H+ + Hexadecenoate (n-C16:1)  (periplasm)
   Genes: WP_008846524.1

148. Lysophospholipase L1 (2-acylglycerophosphoglycerol, n-C16:1) (periplasm) (LPLIPAL1G161pp)
   1-Acyl-sn-glycero-3-phosphoglycerol (n-C16:1) + H2O -> Glycerophosphoglycerol + H+ + Hexadecenoate (n-C16:1)  (periplasm)
   Genes: WP_008844524.1

149. Cardiolipin synthase (periplasmic, n-C18:0) (CLPNS180pp)
   2 Phosphatidylglycerol (dioctadecanoyl, n-C18:0) <-> Cardiolipin (tetraoctadecanoyl, n-C18:0) + Glycerol  (periplasm)
   Genes: WP_008845646.1 or WP_085949180.1

150. Cardiolipin hydrolase (periplasm, n-C18:0) (CLPNH180pp)
   Cardiolipin (tetraoctadecanoyl, n-C18:0) + H2O -> H+ + 1,2-dioctadecanoyl-sn-glycerol 3-phosphate + Phosphatidylglycerol (dioctadecanoyl, n-C18:0)  (periplasm)

151. Phospholipase A1 (phosphatidate, n-C18:0) (periplasm) (PLIPA1A180pp), EC 3.1.1.32
   H2O + 1,2-dioctadecanoyl-sn-glycerol 3-phosphate -> 2-octadecanoyl-sn-glycerol 3-phosphate + Octadecanoate (n-C18:0)  (periplasm)
   Genes: WP_008846524.1

152. Phospholipase A2 (phosphatidate, n-C18:0) (periplasm) (PLIPA2A180pp), EC 3.1.1.4
   H2O + 1,2-dioctadecanoyl-sn-glycerol 3-phosphate -> 1-octadecanoyl-sn-glycerol 3-phosphate + H+ + Octadecanoate (n-C18:0)  (periplasm)
   Genes: WP_008846524.1

153. Lysophospholipase L1 (2-acylglycerophosphotidate, n-C18:0) (periplasm) (LPLIPAL1A180pp), EC 3.1.1.5
   1-octadecanoyl-sn-glycerol 3-phosphate + H2O -> Glycerol 3-phosphate + H+ + Octadecanoate (n-C18:0)  (periplasm)
   Genes: WP_008844524.1

154. Phospholipase A1 (phosphatidylglycerol, n-C18:0) (periplasm) (PLIPA1G180pp)
   H2O + Phosphatidylglycerol (dioctadecanoyl, n-C18:0) -> 2-Acyl-sn-glycero-3-phosphoglycerol (n-C18:0) + H+ + Octadecanoate (n-C18:0)  (periplasm)
   Genes: WP_008846524.1

155. Phospholipase A2 (phosphatidylglycerol, n-C18:0) (periplasm) (PLIPA2G180pp)
   H2O + Phosphatidylglycerol (dioctadecanoyl, n-C18:0) -> 1-Acyl-sn-glycero-3-phosphoglycerol (n-C18:0) + H+ + Octadecanoate (n-C18:0)  (periplasm)
   Genes: WP_008846524.1

156. Lysophospholipase L1 (2-acylglycerophosphoglycerol, n-C18:0) (periplasm) (LPLIPAL1G180pp)
   1-Acyl-sn-glycero-3-phosphoglycerol (n-C18:0) + H2O -> Glycerophosphoglycerol + H+ + Octadecanoate (n-C18:0)  (periplasm)
   Genes: WP_008844524.1

157. Cardiolipin synthase (periplasmic, n-C18:1) (CLPNS181pp)
   2 Phosphatidylglycerol (dioctadec-11-enoyl, n-C18:1) <-> Cardiolipin (tetraoctadec-11-enoyl, n-C18:1) + Glycerol  (periplasm)
   Genes: WP_008845646.1 or WP_085949180.1

158. Cardiolipin hydrolase (periplasm, n-C18:1) (CLPNH181pp)
   Cardiolipin (tetraoctadec-11-enoyl, n-C18:1) + H2O -> H+ + 1,2-dioctadec-11-enoyl-sn-glycerol 3-phosphate + Phosphatidylglycerol (dioctadec-11-enoyl, n-C18:1)  (periplasm)

159. Phospholipase A1 (phosphatidate, n-C18:1) (periplasm) (PLIPA1A181pp)
   H2O + 1,2-dioctadec-11-enoyl-sn-glycerol 3-phosphate -> 2-octadec-11-enoyl-sn-glycerol 3-phosphate + Octadecenoate (n-C18:1)  (periplasm)
   Genes: WP_008846524.1

160. Phospholipase A2 (phosphatidate, n-C18:1) (periplasm) (PLIPA2A181pp)
   H2O + 1,2-dioctadec-11-enoyl-sn-glycerol 3-phosphate -> 1-octadec-11-enoyl-sn-glycerol 3-phosphate + H+ + Octadecenoate (n-C18:1)  (periplasm)
   Genes: WP_008846524.1

161. Lysophospholipase L1 (2-acylglycerophosphotidate, n-C18:1) (periplasm) (LPLIPAL1A181pp)
   1-octadec-11-enoyl-sn-glycerol 3-phosphate + H2O -> Glycerol 3-phosphate + H+ + Octadecenoate (n-C18:1)  (periplasm)
   Genes: WP_008844524.1

162. Phospholipase A1 (phosphatidylglycerol, n-C18:1) (periplasm) (PLIPA1G181pp)
   H2O + Phosphatidylglycerol (dioctadec-11-enoyl, n-C18:1) -> 2-Acyl-sn-glycero-3-phosphoglycerol (n-C18:1) + H+ + Octadecenoate (n-C18:1)  (periplasm)
   Genes: WP_008846524.1

163. Phospholipase A2 (phosphatidylglycerol, n-C18:1) (periplasm) (PLIPA2G181pp)
   H2O + Phosphatidylglycerol (dioctadec-11-enoyl, n-C18:1) -> 1-Acyl-sn-glycero-3-phosphoglycerol (n-C18:1) + H+ + Octadecenoate (n-C18:1)  (periplasm)
   Genes: WP_008846524.1

164. Lysophospholipase L1 (2-acylglycerophosphoglycerol, n-C18:1) (periplasm) (LPLIPAL1G181pp)
   1-Acyl-sn-glycero-3-phosphoglycerol (n-C18:1) + H2O -> Glycerophosphoglycerol + H+ + Octadecenoate (n-C18:1)  (periplasm)
   Genes: WP_008844524.1

165. Phosphatidylglycerol phosphate phosphatase (periplasm, n-C14:0) (PGPP140pp)
   H2O + Phosphatidylglycerophosphate (ditetradecanoyl, n-C14:0) -> Phosphatidylglycerol (ditetradecanoyl, n-C14:0) + Phosphate  (periplasm)

166. Phosphatidylglycerol phosphate phosphatase (periplasm, n-C14:1) (PGPP141pp)
   H2O + Phosphatidylglycerophosphate (ditetradec-7-enoyl, n-C14:1) -> Phosphatidylglycerol (ditetradec-7-enoyl, n-C14:1) + Phosphate  (periplasm)

167. Phosphatidylglycerol phosphate phosphatase (periplasm, n-C16:0) (PGPP160pp), EC 3.1.3.27
   H2O + Phosphatidylglycerophosphate (dihexadecanoyl, n-C16:0) -> Phosphatidylglycerol (dihexadecanoyl, n-C16:0) + Phosphate  (periplasm)

168. Phosphatidylglycerol phosphate phosphatase (periplasm, n-C16:1) (PGPP161pp), EC 3.1.3.27
   H2O + Phosphatidylglycerophosphate (dihexadec-9-enoyl, n-C16:1) -> Phosphatidylglycerol (dihexadec-9-enoyl, n-C16:1) + Phosphate  (periplasm)

169. Phosphatidylglycerol phosphate phosphatase (periplasm, n-C18:0) (PGPP180pp), EC 3.1.3.27
   H2O + Phosphatidylglycerophosphate (dioctadecanoyl, n-C18:0) -> Phosphatidylglycerol (dioctadecanoyl, n-C18:0) + Phosphate  (periplasm)

170. Phosphatidylglycerol phosphate phosphatase (periplasm, n-C18:1) (PGPP181pp), EC 3.1.3.27
   H2O + Phosphatidylglycerophosphate (dioctadec-11-enoyl, n-C18:1) -> Phosphatidylglycerol (dioctadec-11-enoyl, n-C18:1) + Phosphate  (periplasm)

171. Phospholipase A1 (phosphatidylethanolamine, n-C12:0) (periplasm) (PLIPA1E120pp)
   H2O + Phosphatidylethanolamine (didodecanoyl, n-C12:0) -> 2-Acyl-sn-glycero-3-phosphoethanolamine (n-C12:0) + Dodecanoate (n-C12:0) + H+  (periplasm)
   Genes: WP_008846524.1

172. Phospholipase A1 (phosphatidylethanolamine, n-C14:0) (periplasm) (PLIPA1E140pp)
   H2O + Phosphatidylethanolamine (ditetradecanoyl, n-C14:0) -> 2-Acyl-sn-glycero-3-phosphoethanolamine (n-C14:0) + H+ + Tetradecanoate (n-C14:0)  (periplasm)
   Genes: WP_008846524.1

173. Phospholipase A1 (phosphatidylethanolamine, n-C14:1) (periplasm) (PLIPA1E141pp)
   H2O + Phosphatidylethanolamine (ditetradec-7-enoyl, n-C14:1) -> 2-Acyl-sn-glycero-3-phosphoethanolamine (n-C14:1) + H+ + Tetradecenoate (n-C14:1)  (periplasm)
   Genes: WP_008846524.1

174. Phospholipase A1 (phosphatidylethanolamine, n-C16:0) (periplasm) (PLIPA1E160pp), EC 3.1.1.32
   H2O + Phosphatidylethanolamine (dihexadecanoyl, n-C16:0) -> 2-Acyl-sn-glycero-3-phosphoethanolamine (n-C16:0) + H+ + Hexadecanoate (n-C16:0)  (periplasm)
   Genes: WP_008846524.1

175. Phospholipase A1 (phosphatidylethanolamine, n-C16:1) (periplasm) (PLIPA1E161pp)
   H2O + Phosphatidylethanolamine (dihexadec-9enoyl, n-C16:1) -> 2-Acyl-sn-glycero-3-phosphoethanolamine (n-C16:1) + H+ + Hexadecenoate (n-C16:1)  (periplasm)
   Genes: WP_008846524.1

176. Phospholipase A1 (phosphatidylethanolamine, n-C18:0) (periplasm) (PLIPA1E180pp), EC 3.1.1.32
   H2O + Phosphatidylethanolamine (dioctadecanoyl, n-C18:0) -> 2-Acyl-sn-glycero-3-phosphoethanolamine (n-C18:0) + H+ + Octadecanoate (n-C18:0)  (periplasm)
   Genes: WP_008846524.1

177. Phospholipase A1 (phosphatidylethanolamine, n-C18:1) (periplasm) (PLIPA1E181pp)
   H2O + Phosphatidylethanolamine (dioctadec-11-enoyl, n-C18:1) -> 2-Acyl-sn-glycero-3-phosphoethanolamine (n-C18:1) + H+ + Octadecenoate (n-C18:1)  (periplasm)
   Genes: WP_008846524.1

178. Phospholipase A2 (phosphatidylethanolamine, n-C12:0) (periplasm) (PLIPA2E120pp)
   H2O + Phosphatidylethanolamine (didodecanoyl, n-C12:0) -> 1-Acyl-sn-glycero-3-phosphoethanolamine (n-C12:0) + Dodecanoate (n-C12:0) + H+  (periplasm)
   Genes: WP_008846524.1

179. Lysophospholipase L1 (2-acylglycerophosphoethanolamine, n-C12:0) (periplasm) (LPLIPAL1E120pp)
   1-Acyl-sn-glycero-3-phosphoethanolamine (n-C12:0) + H2O -> Dodecanoate (n-C12:0) + Sn-Glycero-3-phosphoethanolamine + H+  (periplasm)
   Genes: WP_008844524.1

180. Glycerophosphodiester phosphodiesterase (Glycerophosphoethanolamine) (GPDDA2pp), EC 3.1.4.46
   Sn-Glycero-3-phosphoethanolamine + H2O -> Ethanolamine + Glycerol 3-phosphate + H+  (periplasm)
   Genes: WP_008843303.1

181. Phospholipase A2 (phosphatidylethanolamine, n-C14:0) (periplasm) (PLIPA2E140pp)
   H2O + Phosphatidylethanolamine (ditetradecanoyl, n-C14:0) -> 1-Acyl-sn-glycero-3-phosphoethanolamine (n-C14:0) + H+ + Tetradecanoate (n-C14:0)  (periplasm)
   Genes: WP_008846524.1

182. Lysophospholipase L1 (2-acylglycerophosphoethanolamine, n-C14:0) (periplasm) (LPLIPAL1E140pp)
   1-Acyl-sn-glycero-3-phosphoethanolamine (n-C14:0) + H2O -> Sn-Glycero-3-phosphoethanolamine + H+ + Tetradecanoate (n-C14:0)  (periplasm)
   Genes: WP_008844524.1

183. Phospholipase A2 (phosphatidylethanolamine, n-C14:1) (periplasm) (PLIPA2E141pp)
   H2O + Phosphatidylethanolamine (ditetradec-7-enoyl, n-C14:1) -> 1-Acyl-sn-glycero-3-phosphoethanolamine (n-C14:1) + H+ + Tetradecenoate (n-C14:1)  (periplasm)
   Genes: WP_008846524.1

184. Lysophospholipase L1 (2-acylglycerophosphoethanolamine, n-C14:1) (periplasm) (LPLIPAL1E141pp)
   1-Acyl-sn-glycero-3-phosphoethanolamine (n-C14:1) + H2O -> Sn-Glycero-3-phosphoethanolamine + H+ + Tetradecenoate (n-C14:1)  (periplasm)
   Genes: WP_008844524.1

185. Phospholipase A2 (phosphatidylethanolamine, n-C16:0) (periplasm) (PLIPA2E160pp)
   H2O + Phosphatidylethanolamine (dihexadecanoyl, n-C16:0) -> 1-Acyl-sn-glycero-3-phosphoethanolamine (n-C16:0) + H+ + Hexadecanoate (n-C16:0)  (periplasm)
   Genes: WP_008846524.1

186. Lysophospholipase L1 (2-acylglycerophosphoethanolamine, n-C16:0) (periplasm) (LPLIPAL1E160pp)
   1-Acyl-sn-glycero-3-phosphoethanolamine (n-C16:0) + H2O -> Sn-Glycero-3-phosphoethanolamine + H+ + Hexadecanoate (n-C16:0)  (periplasm)
   Genes: WP_008844524.1

187. Phospholipase A2 (phosphatidylethanolamine, n-C16:1) (periplasm) (PLIPA2E161pp)
   H2O + Phosphatidylethanolamine (dihexadec-9enoyl, n-C16:1) -> 1-Acyl-sn-glycero-3-phosphoethanolamine (n-C16:1) + H+ + Hexadecenoate (n-C16:1)  (periplasm)
   Genes: WP_008846524.1

188. Lysophospholipase L1 (2-acylglycerophosphoethanolamine, n-C16:1) (periplasm) (LPLIPAL1E161pp)
   1-Acyl-sn-glycero-3-phosphoethanolamine (n-C16:1) + H2O -> Sn-Glycero-3-phosphoethanolamine + H+ + Hexadecenoate (n-C16:1)  (periplasm)
   Genes: WP_008844524.1

189. Phospholipase A2 (phosphatidylethanolamine, n-C18:0) (periplasm) (PLIPA2E180pp)
   H2O + Phosphatidylethanolamine (dioctadecanoyl, n-C18:0) -> 1-Acyl-sn-glycero-3-phosphoethanolamine (n-C18:0) + H+ + Octadecanoate (n-C18:0)  (periplasm)
   Genes: WP_008846524.1

190. Lysophospholipase L1 (2-acylglycerophosphoethanolamine, n-C18:0) (periplasm) (LPLIPAL1E180pp)
   1-Acyl-sn-glycero-3-phosphoethanolamine (n-C18:0) + H2O -> Sn-Glycero-3-phosphoethanolamine + H+ + Octadecanoate (n-C18:0)  (periplasm)
   Genes: WP_008844524.1

191. Phospholipase A2 (phosphatidylethanolamine, n-C18:1) (periplasm) (PLIPA2E181pp)
   H2O + Phosphatidylethanolamine (dioctadec-11-enoyl, n-C18:1) -> 1-Acyl-sn-glycero-3-phosphoethanolamine (n-C18:1) + H+ + Octadecenoate (n-C18:1)  (periplasm)
   Genes: WP_008846524.1

192. Lysophospholipase L1 (2-acylglycerophosphoethanolamine, n-C18:1) (periplasm) (LPLIPAL1E181pp)
   1-Acyl-sn-glycero-3-phosphoethanolamine (n-C18:1) + H2O -> Sn-Glycero-3-phosphoethanolamine + H+ + Octadecenoate (n-C18:1)  (periplasm)
   Genes: WP_008844524.1